One subsystem of EMBL GEMs Lactobacillus uvarum DSM 19971, a genome-scale metabolic model of Lactobacillus uvarum DSM 19971: 5 reactions and 2 genes.
The model file names no subsystems; reactions are grouped by the subsystem or pathway that their identifiers have in BiGG, VMH, KEGG or MetaCyc, so a group may be only a fragment of its pathway.

1. Allantoinase, EC 3.5.2.5
   Allantoin + H2O -> Allantoate + H+  (cytosol)
   Genes: WP_057735493.1

2. Nitrate reductase (Menaquinol-8) (periplasm), EC 1.7.99.4
   Menaquinol 8 [cytosol] + Nitrate [periplasm] -> Menaquinone 8 [cytosol] + H2O [periplasm] + Nitrite [periplasm]

3. Nitrite Reductase (Ubiquinole-8, periplasm)
   3 Ubiquinol-8 [cytosol] + 2 H+ [periplasm] + Nitrite [periplasm] -> 3 Ubiquinone-8 [cytosol] + 2 H2O [periplasm] + Ammonium [periplasm]

4. Nitrite Reductase (Menaquinole-8, periplasm)
   3 Menaquinol 8 [cytosol] + 2 H+ [periplasm] + Nitrite [periplasm] -> 3 Menaquinone 8 [cytosol] + 2 H2O [periplasm] + Ammonium [periplasm]

5. Ureidoglycolate hydrolase, EC 3.5.3.19
   2 H+ + H2O + (-)-Ureidoglycolate -> CO2 + Glyoxylate + 2 Ammonium  (cytosol)
   Genes: WP_057737621.1

Genes: WP_057735493.1, WP_057737621.1

Subsystem: Nitrogen metabolism